Tetrahydrofolate biosynthesis in Oleiagrimonas soli

Class: Cofactor biosynthesis. Proteins placed by automatic annotation (unreviewed entries).

Sub-pathway: 2-amino-4-hydroxy-6-hydroxymethyl-7,8-dihydropteridine diphosphate from 7,8-dihydroneopterin triphosphate
Step 3 of 4: dihydroneopterin aldolase (EC 4.1.2.25); 7,8-dihydroneopterin epimerase (EC 5.1.99.8). Genes: LF63_0102155 (A0A099CXQ6)
  7,8-dihydroneopterin = 6-hydroxymethyl-7,8-dihydropterin + glycolaldehyde [RHEA:10540]
  7,8-dihydroneopterin = 7,8-dihydromonapterin [RHEA:45328]

Sub-pathway: 7,8-dihydrofolate from 2-amino-4-hydroxy-6-hydroxymethyl-7,8-dihydropteridine diphosphate and 4-aminobenzoate
Step 1 of 2: dihydropteroate synthase (EC 2.5.1.15). Genes: LF63_0107330 (A0A099CWR5)
  (7,8-dihydropterin-6-yl)methyl diphosphate + 4-aminobenzoate = 7,8-dihydropteroate + diphosphate [RHEA:19949]
Step 2 of 2: tetrahydrofolate synthase (EC 6.3.2.17); dihydrofolate synthase (EC 6.3.2.12). Genes: LF63_0105595 (A0A099CVT5)
  (6S)-5,6,7,8-tetrahydrofolyl-(gamma-L-Glu)(n) + L-glutamate + ATP = (6S)-5,6,7,8-tetrahydrofolyl-(gamma-L-Glu)(n+1) + ADP + phosphate + H(+) [RHEA:10580]
  7,8-dihydropteroate + L-glutamate + ATP = 7,8-dihydrofolate + ADP + phosphate + H(+) [RHEA:23584]
  10-formyltetrahydrofolyl-(gamma-L-Glu)(n) + L-glutamate + ATP = 10-formyltetrahydrofolyl-(gamma-L-Glu)(n+1) + ADP + phosphate + H(+) [RHEA:51904]
  (6R)-5,10-methylenetetrahydrofolyl-(gamma-L-Glu)(n) + L-glutamate + ATP = (6R)-5,10-methylenetetrahydrofolyl-(gamma-L-Glu)(n+1) + ADP + phosphate + H(+) [RHEA:51912]

Sub-pathway: 5,6,7,8-tetrahydrofolate from 7,8-dihydrofolate
Step 1 of 1: dihydrofolate reductase (EC 1.5.1.3). Genes: LF63_0111750 (A0A099CUE8)
  (6S)-5,6,7,8-tetrahydrofolate + NADP(+) = 7,8-dihydrofolate + NADPH + H(+) [RHEA:15009]

Not placed at a step:
Other members. Genes: LF63_0105765 (A0A099CVC2), LF63_0102160 (A0A099CYC7)
